Transferases: glycosyltransferases (EC 2.4) in the metabolic network rhea_CAMJE of Campylobacter jejuni subsp. jejuni serotype O:2 (strain ATCC 700819 / NCTC 11168)

- purine-nucleoside phosphorylase: alpha-D-ribose 1-phosphate + hypoxanthine <=> inosine + phosphate [generic compartment 1]. Genes: Cj1217c. EC 2.4.2.1, 2.4.2.28
- purine-nucleoside phosphorylase: alpha-D-ribose 1-phosphate + adenine <=> adenosine + phosphate [generic compartment 1]. Genes: Cj1217c. EC 2.4.2.1, 2.4.2.28
- ATP phosphoribosyltransferase: diphosphate + 1-(5-phospho-beta-D-ribosyl)-ATP <=> 5-phospho-alpha-D-ribose 1-diphosphate + ATP [generic compartment 1]. Genes: hisG. EC 2.4.2.17
- tRNA-guanosine(34) preQ1 transglycosylase: guanosine(34) in tRNA + 7-aminomethyl-7-carbaguanine <=> 7-aminomethyl-7-carbaguanosine(34) in tRNA + guanine [generic compartment 1]. Genes: tgt. EC 2.4.2.29
- S-adenosylmethionine:tRNA ribosyltransferase-isomerase: 7-aminomethyl-7-carbaguanosine(34) in tRNA + S-adenosyl-L-methionine <=> epoxyqueuosine(34) in tRNA + adenine + L-methionine [generic compartment 1]. Genes: queA. EC 2.4.99.17
- GalNAc-alpha-(1->4)-GalNAc-alpha-(1->3)-diNAcBac-PP-undecaprenol alpha-1,4-N-acetyl-D-galactosaminyltransferase: 3 UDP + 3 H(+) + [alpha-D-GalNAc-(1->4)]4-alpha-D-GalNAc-(1->3)-alpha-D-diNAcBac-tri-trans,hepta-cis-undecaprenyl diphosphate <=> 3 UDP-N-acetyl-alpha-D-galactosamine + N-acetyl-alpha-D-galactosaminyl-(1->4)-N-acetyl-alpha-D-galactosaminyl-(1->3)-N,N'-diacetyl-alpha-D-bacillosaminyl-tri-trans,heptacis-undecaprenyl diphosphate [generic compartment 1]. Genes: pglH. EC 2.4.1.292
- GalNAc5-diNAcBac-PP-undecaprenol beta-1,3-glucosyltransferase: UDP + H(+) + [alpha-D-GalNAc-(1->4)]2-[beta-D-Glc-(1->3)]-[alpha-D-GalNAc-(1->4)]2-alpha-D-GalNAc-(1->3)-alpha-D-diNAcBac-tri-trans,hepta-cis-undecaprenyl diphosphate <=> UDP-alpha-D-glucose + [alpha-D-GalNAc-(1->4)]4-alpha-D-GalNAc-(1->3)-alpha-D-diNAcBac-tri-trans,hepta-cis-undecaprenyl diphosphate [generic compartment 1]. Genes: pglI. EC 2.4.1.293
- S-methyl-5'-thioadenosine phosphorylase: S-methyl-5'-thioadenosine + phosphate <=> 5-(methylsulfanyl)-alpha-D-ribose 1-phosphate + adenine [generic compartment 1]. Genes: Cj1217c. EC 2.4.2.28
- orotate phosphoribosyltransferase: orotidine 5'-phosphate + diphosphate <=> 5-phospho-alpha-D-ribose 1-diphosphate + orotate [generic compartment 1]. Genes: pyrE. EC 2.4.2.10
- adenine phosphoribosyltransferase: diphosphate + AMP <=> 5-phospho-alpha-D-ribose 1-diphosphate + adenine [generic compartment 1]. Genes: apt. EC 2.4.2.7
- N,N'-diacetylbacillosaminyl-diphospho-undecaprenol alpha-1,3-N-acetylgalactosaminyltransferase: UDP + N-acetyl-alpha-D-galactosaminyl-(1->3)-N,N'-diacetyl-alpha-D-bacillosaminyl-tri-trans,hepta-cis-undecaprenyl diphosphate + H(+) <=> UDP-N-acetyl-alpha-D-galactosamine + N,N'-diacetyl-alpha-D-bacillosaminyl-tri-trans,hepta-cis-undecaprenyl diphosphate [generic compartment 1]. Genes: pglA. EC 2.4.1.290
- N-acetylgalactosamine-N,N'-diacetylbacillosaminyl-diphospho-undecaprenol 4-alpha-N-acetylgalactosaminyltransferase: UDP + H(+) + N-acetyl-alpha-D-galactosaminyl-(1->4)-N-acetyl-alpha-D-galactosaminyl-(1->3)-N,N'-diacetyl-alpha-D-bacillosaminyl-tri-trans,heptacis-undecaprenyl diphosphate <=> UDP-N-acetyl-alpha-D-galactosamine + N-acetyl-alpha-D-galactosaminyl-(1->3)-N,N'-diacetyl-alpha-D-bacillosaminyl-tri-trans,hepta-cis-undecaprenyl diphosphate [generic compartment 1]. Genes: pglJ. EC 2.4.1.291
- undecaprenyldiphospho-muramoylpentapeptide beta-N-acetylglucosaminyltransferase: UDP + di-trans,octa-cis-undecaprenyl diphospho-[N-acetyl-alpha-D-glucosaminyl-(1->4)]-N-acetyl-alpha-D-muramoyl-L-alanyl-D-glutamyl-meso-2,6-diaminopimeloyl-D-alanyl-D-alanine + H(+) <=> UDP-N-acetyl-alpha-D-glucosamine + di-trans,octa-cis-undecaprenyl diphospho-N-acetyl-alpha-D-muramoyl-L-alanyl-D-glutamyl-meso-2,6-diaminopimeloyl-D-alanyl-D-alanine [generic compartment 1]. Genes: murG. EC 2.4.1.227
- uracil phosphoribosyltransferase: diphosphate + UMP <=> 5-phospho-alpha-D-ribose 1-diphosphate + uracil [generic compartment 1]. Genes: upp. EC 2.4.2.9
- lipid-A-disaccharide synthase: UDP + a lipid A disaccharide <=> a lipid X + a UDP-2-N,3-O-bis[(3R)-3-hydroxyacyl]-alpha-D-glucosamine [generic compartment 1]. Genes: lpxB. EC 2.4.1.182
- lipopolysaccharide heptosyltransferase II: ADP-L-glycero-beta-D-manno-heptose + an L-alpha-D-Hep-(1->5)-[alpha-Kdo-(2->4)]-alpha-Kdo-(2->6)-lipid A <=> ADP + an L-alpha-D-Hep-(1->3)-L-alpha-D-Hep-(1->5)-[alpha-Kdo-(2->4)]-alpha-Kdo-(2->6)-lipid A [generic compartment 1]. Genes: waaF. EC 2.4.99.24
